Target: A0A8I6AS19
Organism: Rattus norvegicus (translated from human by orthology)
Evidence: text mining, prediction, high-throughput screens or automatic expansion of pathway diagrams; not curated as such by hand
Identifier: A0A8I6AS19

Text-mined or predicted regulation:
- Esr1 induces transcription of A0A8I6AS19 [ExTRI, GEREDB; PMID 20538601]
- Esr2 induces transcription of A0A8I6AS19 [ExTRI, GEREDB; PMID 20538601]
- Transcription factors without a cited paper, each regulates transcription of A0A8I6AS19: A0A8I5ZMQ8, Ets1, Fos, Foxa1, Foxp1, Gata3, Prdm14, Tal1, Tfap2c, Tp53 [PAZAR, DoRothEA confidence D]; A0A8I6ADX8, A6HB98, A6HC66, A6IHU9, A6ILF7, Arnt, Ncoa3, Nme2, Onecut1, Pax8, Pou4f2, Prox1, Sox11, Stat5b, Znf143 [ReMap, DoRothEA confidence D]